A pathway in Gallus gallus.

How the pathway is wired (the order is not curated; it follows the arrows of the diagram):
1. NIPA1 binds Mg²⁺ (PMID 17166836)
2. NIPA2 binds Mg²⁺ (PMID 18667602)
3. CYFIP1 binds FMR1 (PMID 11438699)
4. FMR1 leads to [Fragile X syndrome]
5. TUBGCP5 binds Gamma tubulin complex:TUBGCP6:TUBGCP4:TUBGCP2:TUBGCP3:TUBGCP5 complex (PMID 26316498)
6. Chromosome 15:22,805,313 leads to Chromosome 15:23,094,530
7. Chromosome 15:22,805,313 leads to Chromosome 15:22,805,313

Also drawn, without a connecting line: ELMO2P1

Members (9): TUBGCP5, NIPA2, TUBGCP6, TUBGCP4, TUBGCP2, NIPA1, CYFIP1, TUBGCP3, FMR1

Compounds: Mg²⁺ (CHEBI:18420)

Pathway name: 15q11.2 copy number variation syndrome
Gallus gallus pathway, WikiPathways WP4940
This pathway was inferred from Homo sapiens pathway WP4940.gpml (WP4940_r140408) with a 90.0% conversion rate.
Classified as: disease pathway; fragile X syndrome; chromosomal deletion syndrome; genetic disease; chromosome 15q11.2 deletion syndrome

This pathway shows the genes known in the 15q11.2 region which can cause a copy number variation syndrome (CNV) if deleted or duplicated (or triplicated). These rare genetic syndromes are called 15q11.2 deletion or duplication syndrome, also known as Burnside-Butler syndrome (BBS). This region is relatively small compared to other CNVs but it contains with NIPA1 and NIPA2 two important magnesium transporters which are active in the central nervous system. CYFIP1 is an important interactor with FMR1, which is the causative gene for fragile X syndrome. The breakpoints (chr15:22,805,313-23,094,530 GRCh37/hg19) are defined as given in Kendall et al. 2017: https://doi.org/10.1016/j.biopsych.2016.08.014.

Linked pathways: Fragile X syndrome
Diagram labels: RNA gene; Pseudogene; Transport of Mg
References:
- Goytain A et al. (2007) NIPA1(SPG6), the basis for autosomal dominant form of hereditary spastic paraplegia, encodes a functional Mg2+ transporter. J Biol Chem. PMID 17166836
- Oakley BR et al. (2015) γ-Tubulin complexes in microtubule nucleation and beyond. Mol Biol Cell. PMID 26316498
- Schenck A et al. (2001) A highly conserved protein family interacting with the fragile X mental retardation protein (FMRP) and displaying selective interactions with FMRP-related proteins FXR1P and FXR2P. Proc Natl Acad Sci U S A. PMID 11438699
- Goytain A et al. (2008) Functional characterization of NIPA2, a selective Mg2+ transporter. Am J Physiol Cell Physiol. PMID 18667602